glutathione biosynthesis

Organism: Zea mays Ki11
Source: MaizeGDB_E2P2_Ki11 E2P2 pathway table (computationally predicted pathway/genome database)

Identifier: GLUTATHIONESYN-PWY
Pathway class: Reductant Biosynthesis
Part of: γ-glutamyl cycle
Evidence in the reference record: experimental

Summary (from the reference record of this pathway):
General background: The tripeptide thiol glutathione (GSH; L-γ-glutamyl-L-cysteinylglycine) is ubiquitous in the vast majority of organisms. It is considered the most abundant low-molecular weight plant thiol reaching concentrations up to 2-3 mM in the cytoplasm [PMID 11489184]. In plants glutathione is linked to many processes, particularly to such involved in protection against a variety of environmental stresses [PMID 1530873]. Glutathione is an antioxidant that counteracts reactive oxygen species thus reducing oxidative stress. It is recognized as a major player in detoxifying xenobiotics [PMID 16665956] by forming less reactive or storage conjugates catalyzed by GHS S-transferases [PMID 15012285]. Glutathione has also been reported to detoxify air pollutants such as ozone and sulfur dioxide [PMID 16668420]. GHS is discussed as important storage form of reduced sulfur regulating inter-organ sulfur allocation and its biosynthesis seems to be coupled with the sulfate assimilation pathway (see sulfate reduction II (assimilatory)) [PMID 12481075]. Moreover, glutathione appears to act as signaling compound and its homeostasis is crucial for various pathways involved in cellular defense and sulfur metabolism [PMID 11997376]. Another main function of glutathione is to dispose supra-optimal concentrations of heavy metals such as cadmium that might affect enzyme functions and metabolic networks in plants. As a precursor for phytochelatin, the principal metal-binding agent in plants, glutathione is considered a vital component for the detoxification of heavy metals [PMID 16594069] [PMID 11402187]. About the pathway: The biosynthesis of glutathione is universally catalyzed in all organisms by two enzymes, glutamate-cysteine ligase [PMID 7937837] [PMID 15180996] regarded as the rate-limiting step of the pathway [PMID 1112810] and glutathione synthetase [PMID 8612643] [PMID 8914526] [PMID 15302873]. Those two steps comprise the conversion of L- glutamate, L-cysteine, glycine and 2 ATP to glutathione. The regulation of the plant enzymes is unlike those reported from other eucaryotes. For the glutamate-cysteine ligase a conformational change has been observed as means to modify enzyme activities in response to redox conditions. That differs from mammalian enzymes that regulate activity through a regulatory subunit of the enzyme [PMID 15180996].

Reactions in order:
1. L-glutamate + L-cysteine + ATP => γ-L-glutamyl-L-cysteine + ADP + phosphate + H+ (EC 6.3.2.2; GLUTCYSLIG-RXN)
   enzyme: glutamate--cysteine ligase, encoded by Zm00030ab206350, Zm00030ab237180, Zm00030ab265960, Zm00030ab357630
2. glycine + γ-L-glutamyl-L-cysteine + ATP => glutathione + ADP + phosphate + H+ (EC 6.3.2.3; GLUTATHIONE-SYN-RXN)
   enzyme: glutathione synthase, encoded by Zm00030ab115330, Zm00030ab115560, Zm00030ab115580, Zm00030ab137770, Zm00030ab289810, Zm00030ab441990, Zm00030ab442020, Zm00030ab442040, Zm00030ab442070, Zm00030ab445080

Genes (14): Zm00030ab206350, Zm00030ab237180, Zm00030ab265960, Zm00030ab357630, Zm00030ab115330, Zm00030ab115560, Zm00030ab115580, Zm00030ab137770, Zm00030ab289810, Zm00030ab441990, Zm00030ab442020, Zm00030ab442040, Zm00030ab442070, Zm00030ab445080
